Organism: Marchantia polymorpha
Source: MapMan bin assignment (PLAZA 5.0)

Genes assigned to this bin (2):
- Mapoly0012s0102
- Mapoly0177s0019

MapMan bin: RNA processing > RNA 3'-end processing > mRNA polyadenylation > poly(A) RNA polymerase activity > poly(A) RNA polymerase regulatory protein
Identifier: 16.3.1.1.2
Parent bin: RNA processing > RNA 3'-end processing > mRNA polyadenylation > poly(A) RNA polymerase activity
